A KEGG organism pathway
Organism: Suncus etruscus (white-toothed pygmy shrew) (Eukaryotes > Animals > Mammals > Eulipotyphla)
The steps and any description are KEGG's general ones. This genome's genes are matched to them by orthology.

Interactions and regulation (reference wiring, genes placed by orthology)
Key: -> activation, -| inhibition, => induced expression, =| repressed expression, --- binding, -+- dissociation, ..> indirect effect, -/- lost interaction, ... state change.
RET/CCDC6/NCOA4 ..> HRAS/KRAS/NRAS
HRAS/KRAS/NRAS -> BRAF
BRAF -> MAP2K1/MAP2K2 (phosphorylation)
MAP2K1/MAP2K2 -> MAPK3/MAPK1 (phosphorylation)
NTRK1/TPR/TFG ..> HRAS/KRAS/NRAS
PPARG/PAX8 --- RXRA/RXRB/RXRG
TP53 -/- CDKN1A; GADD45G/GADD45A/GADD45B; BAX; BAK1; DDB2; POLK
CTNNB1 -+- CDH1
CTNNB1 -> TCF7 group (TCF7, TCF7L1, TCF7L2, LEF1)
TCF7 group => MYC; CCND1

Genes
CTNNB1 (126020938): catenin beta-1 [K02105]
BAX (126027215): apoptosis regulator BAX isoform X1 [K02159]
TCF7 (126027752): LOW QUALITY PROTEIN: transcription factor 7 [K02620]
HRAS (126019084): GTPase HRas [K02833]
NTRK1 (126020472): high affinity nerve growth factor receptor isoform X1 [K03176; EC 2.7.10.1]
POLK (126001478): DNA polymerase kappa [K03511; EC 2.7.7.7]
BRAF (126010754): serine/threonine-protein kinase B-raf isoform X1 [K04365; EC 2.7.11.1]
MAP2K1 (126021920): dual specificity mitogen-activated protein kinase kinase 1 [K04368; EC 2.7.12.2]
MAP2K2 (126029670): dual specificity mitogen-activated protein kinase kinase 2 [K04369; EC 2.7.12.2]
MAPK3 (126029893): mitogen-activated protein kinase 3 [K04371; EC 2.7.11.24]
MAPK1 (126033704): mitogen-activated protein kinase 1 [K04371; EC 2.7.11.24]
MYC (125997181): myc proto-oncogene protein [K04377]
GADD45G (126003398): growth arrest and DNA damage-inducible protein GADD45 gamma [K04402]
GADD45A (126010817): growth arrest and DNA damage-inducible protein GADD45 alpha [K04402]
GADD45B (126031185): growth arrest and DNA damage-inducible protein GADD45 beta [K04402]
TP53 (125998025): LOW QUALITY PROTEIN: cellular tumor antigen p53 [K04451]
TCF7L1 (126024487): transcription factor 7-like 1 [K04490]
TCF7L2 (125994905): transcription factor 7-like 2 isoform X1 [K04491]
LEF1 (126027890): lymphoid enhancer-binding factor 1 isoform X1 [K04492]
CCND1 (126019074): G1/S-specific cyclin-D1 [K04503]
RET (125995054): proto-oncogene tyrosine-protein kinase receptor Ret [K05126; EC 2.7.10.1]
CDH1 (126027347): cadherin-1 [K05689]
CDKN1A (125996497): cyclin-dependent kinase inhibitor 1 [K06625]
KRAS (126022823): GTPase KRas isoform X1 [K07827]
NRAS (125997372): GTPase NRas [K07828]
RXRA (126009545): retinoic acid receptor RXR-alpha [K08524]
RXRB (125995682): retinoic acid receptor RXR-beta isoform X1 [K08525]
RXRG (126014302): LOW QUALITY PROTEIN: retinoic acid receptor RXR-gamma [K08526]
PPARG (125998082): peroxisome proliferator-activated receptor gamma [K08530]
CCDC6 (126033549): coiled-coil domain-containing protein 6 [K09288]
NCOA4 (126033668): nuclear receptor coactivator 4 [K09289]
TPR (126013344): nucleoprotein TPR [K09291]
TFG (126025937): protein TFG [K09292]
PAX8 (126023974): paired box protein Pax-8 isoform X1 [K09293]
DDB2 (126017658): DNA damage-binding protein 2 [K10140]
BAK1 (125996343): bcl-2 homologous antagonist/killer [K14021]

Name of this pathway: Thyroid cancer - Suncus etruscus (white-toothed pygmy shrew)
KEGG pathway setr05216
Class: Human Diseases > Cancer: specific types
